# Coenzyme metabolism > chlorophyll metabolism > chlorophyll catabolism > chlorophyll b reductase complex > component NYC1

Organism: Solanum lycopersicum
Source: MapMan bin assignment (PLAZA 5.0)

Genes assigned to this bin (1):
- LOC101258872 (probable chlorophyll(ide) b reductase NYC1, chloroplastic)

Identifier: 7.13.2.4.1
Parent bin: Coenzyme metabolism > chlorophyll metabolism > chlorophyll catabolism > chlorophyll b reductase complex
